Pentose and glucuronate interconversions - Taurulus bubalis (long-spined sea-scorpion)
KEGG pathway tbu00040
Organism: Taurulus bubalis (long-spined sea-scorpion)
Derived from the reference map by orthology, which does not show that the pathway is active here.
Only part of this genome's gene assignments is listed here.
Class: Metabolism > Carbohydrate metabolism

[Reactions]
- UDP-glucose <=> UDP-glucuronate. UDP-glucose + H2O + 2 NAD+ <=> UDP-glucuronate + 2 NADH + 2 H+ (R00286, EC 1.1.1.22). Catalysed by UDPglucose 6-dehydrogenase: ugdh (306737979).
- D-Glucuronate <=> L-Gulonate. L-Gulonate + NADP+ <=> D-Glucuronate + NADPH + H+ (R01481, EC 1.1.1.2). Catalysed by alcohol dehydrogenase (NADP+): akr1a1b (306739235), akr1a1a (306740636).
- D-Xylulose <=> D-Xylulose 5-phosphate. ATP + D-Xylulose <=> ADP + D-Xylulose 5-phosphate (R01639, EC 2.7.1.17). Catalysed by xylulokinase: xylb (306750610).
- Xylitol <=> D-Xylose. Xylitol + NADP+ <=> D-Xylose + NADPH + H+ (R01431, EC 1.1.1.21). Catalysed by aldehyde reductase: LOC306752041 (306752041).
- L-Arabitol <=> L-Arabinose. L-Arabitol + NAD+ <=> L-Arabinose + NADH + H+ (R01758, EC 1.1.1.21). Catalysed by aldehyde reductase: LOC306752041.
- L-Arabitol <=> L-Arabinose. L-Arabitol + NADP+ <=> L-Arabinose + NADPH + H+ (R01759, EC 1.1.1.21). Catalysed by aldehyde reductase: LOC306752041.
